Gut microbiome atlas model msp_0523: Reactions with no subsystem (part 2 of 3)
Organism: unclassified Alistipes (metagenomic species pangenome msp_0523)
436 reactions.

- L-Serine + CDP-1,2-diisotetradecanoylglycerol → CMP + H+ + Diisotetradecanoylphosphatidylserine in the cytosol. isotetradecanoyl-CDPdiacylglycerol-serine O-phosphatidyltransferase (EC 2.7.8.8), no gene assigned.
- Glycerol-3-phosphate + CDP-1,2-diisotetradecanoylglycerol → CMP + Diisotetradecanoylphosphatidylglycerophosphate in the cytosol. isotetradecanoyl-CDPdiacylglycerol:sn-glycerol-3-phosphate 3-phosphatidyltransferase (EC 2.7.8.5), no gene assigned.
- CTP + 1,2-diisopentadecanoyl-sn-glycerol 3-phosphate ⇌ PPi + CDP-1,2-diisopentadecanoylglycerol in the cytosol. isopentadecanoyl-phosphatidate cytidylyltransferase (EC 2.7.7.41), no gene assigned.
- L-Serine + CDP-1,2-diisopentadecanoylglycerol → CMP + H+ + Diisopentadecanoylphosphatidylserine in the cytosol. isopentadecanoyl-CDPdiacylglycerol-serine O-phosphatidyltransferase (EC 2.7.8.8), no gene assigned.
- Glycerol-3-phosphate + CDP-1,2-diisopentadecanoylglycerol → CMP + Diisopentadecanoylphosphatidylglycerophosphate in the cytosol. isopentadecanoyl-CDPdiacylglycerol:sn-glycerol-3-phosphate 3-phosphatidyltransferase (EC 2.7.8.5), no gene assigned.
- CTP + 1,2-dianteisopentadecanoyl-sn-glycerol 3-phosphate ⇌ PPi + CDP-1,2-dianteisopentadecanoylglycerol in the cytosol. anteisopentadecanoyl-phosphatidate cytidylyltransferase (EC 2.7.7.41), no gene assigned.
- L-Serine + CDP-1,2-dianteisopentadecanoylglycerol → CMP + H+ + Dianteisopentadecanoylphosphatidylserine in the cytosol. anteisopentadecanoyl-CDPdiacylglycerol-serine O-phosphatidyltransferase (EC 2.7.8.8), no gene assigned.
- Glycerol-3-phosphate + CDP-1,2-dianteisopentadecanoylglycerol → CMP + Dianteisopentadecanoylphosphatidylglycerophosphate in the cytosol. anteisopentadecanoyl-CDPdiacylglycerol:sn-glycerol-3-phosphate 3-phosphatidyltransferase (EC 2.7.8.5), no gene assigned.
- CTP + 1,2-diisohexadecanoyl-sn-glycerol 3-phosphate ⇌ PPi + CDP-1,2-diisohexadecanoylglycerol in the cytosol. isohexadecanoyl-phosphatidate cytidylyltransferase (EC 2.7.7.41), no gene assigned.
- L-Serine + CDP-1,2-diisohexadecanoylglycerol → CMP + H+ + Diisohexadecanoylphosphatidylserine in the cytosol. isohexadecanoyl-CDPdiacylglycerol-serine O-phosphatidyltransferase (EC 2.7.8.8), no gene assigned.
- Glycerol-3-phosphate + CDP-1,2-diisohexadecanoylglycerol → CMP + Diisohexadecanoylphosphatidylglycerophosphate in the cytosol. isohexadecanoyl-CDPdiacylglycerol:sn-glycerol-3-phosphate 3-phosphatidyltransferase (EC 2.7.8.5), no gene assigned.
- 2-Oxobutyrate + 2-Hydroxyethyl-ThPP → TPP + 2-Aceto-2-hydroxybutanoate in the cytosol. (S)-2-Aceto-2-hydroxybutanoate pyruvate-lyase (carboxylating) (EC 2.2.1.6), no gene assigned.
- TPP + D-Xylulose5-phosphate ⇌ Glyceraldehyde3-phosphate + 2-(1,2-Dihydroxyethyl)-TPP in the cytosol. D-xylulose-5-phosphate:thiamin diphosphate (EC 2.2.1.1, 2.2.1.3), no gene assigned.
- TPP + Sedoheptulose7-phosphate ⇌ ribose-5-phosphate + 2-(1,2-Dihydroxyethyl)-TPP in the cytosol. D-Sedoheptulose-7-phosphate:thiamin diphosphate (EC 2.2.1.1), no gene assigned.
- Selenocysteine + O-Acetylhomoserine ⇌ Acetate + H+ + Selenocystathionine in the cytosol. O-Acetylhomoserine succinate-lyase (adding cysteine) (EC 2.5.1.48), no gene assigned.
- H2O + Taurodeoxycholate ⇌ Taurine + Deoxycholate in the cytosol. Taurodeoxycholate amidohydrolase (EC 3.5.1.24), no gene assigned.
- NAD + D-mannitol-1-phosphate ⇌ NADH + H+ + D-fructose-6-phosphate in the cytosol. D-Mannitol-1-phosphate:NAD+ 5-oxidoreductase (EC 1.1.1.17), no gene assigned.
- PPi + D-fructose-6-phosphate → Phosphate + H+ + D-fructose-1,6-bisphosphate in the cytosol. Pyrophosphate:D-fructose-6-phosphate 1-phosphotransferase (EC 2.7.1.90), no gene assigned.
- D-glucose-6-phosphate ⇌ D-fructose-6-phosphate in the cytosol. D-Glucose-6-phosphate ketol-isomerase (EC 5.3.1.9), no gene assigned.
- D-mannose-6-phosphate ⇌ D-fructose-6-phosphate in the cytosol. D-Mannose-6-phosphate ketol-isomerase (EC 5.3.1.8), no gene assigned.
- ATP + D-Fructose → ADP + D-fructose-6-phosphate in the cytosol. ATP:D-fructose 6-phosphotransferase (EC 2.7.1.1, 2.7.1.4), no gene assigned.
- H2O + Glycerophosphodiester → Alcohol + Glycerol-3-phosphate in the cytosol. Glycerophosphodiester glycerophosphohydrolase (EC 3.1.4.46), no gene assigned.
- H2O + Alcohol + R-S-S-R → 2 RSH + ROOH in the cytosol. thiol-containing-reductant:hydroperoxide oxidoreductase (EC 1.11.1.15), no gene assigned.
- 2 RSH + ROOH ⇌ H2O + ROH + R-S-S-R in the cytosol. thiol-containing-reductant:hydroperoxide oxidoreductase (EC 1.11.1.15), no gene assigned.
- Glycerol-3-phosphate + Dodecanoyl-ACP → ACP + 1-dodecanoyl-sn-glycerol 3-phosphate in the cytosol. glycerol-3-phosphate acyltransferase (C12:0) (EC 2.3.1.15), no gene assigned.
- Dodecanoyl-ACP + 1-dodecanoyl-sn-glycerol 3-phosphate → ACP + 1,2-didodecanoyl-sn-glycerol 3-phosphate in the cytosol. 1-tetradecanoyl-sn-glycerol 3-phosphate O-acyltransferase (n-C12:0) (EC 2.3.1.51), no gene assigned.
- H2O + 1,2-didodecanoyl-sn-glycerol 3-phosphate → H+ + ddca + 2-dodecanoyl-sn-glycerol 3-phosphate in the cytosol. Phospholipase A1 (phosphatidate, n-C12:0) (periplasm) (EC 3.1.1.32), no gene assigned.
- H2O + 1,2-didodecanoyl-sn-glycerol 3-phosphate → H+ + ddca + 1-dodecanoyl-sn-glycerol 3-phosphate in the cytosol. Phospholipase A2 (phosphatidate, n-C12:0) (periplasm) (EC 3.1.1.4), no gene assigned.
- Glycerol-3-phosphate + Myristoyl-ACP → ACP + 1-tetradecanoyl-sn-glycerol 3-phosphate in the cytosol. glycerol-3-phosphate acyltransferase (C14:0) (EC 2.3.1.15), no gene assigned.
- Myristoyl-ACP + 1-tetradecanoyl-sn-glycerol 3-phosphate → ACP + 1,2-ditetradecanoyl-sn-glycerol 3-phosphate in the cytosol. 1-tetradecanoyl-sn-glycerol 3-phosphate O-acyltransferase (n-C14:0) (EC 2.3.1.51), no gene assigned.
- H2O + 1,2-ditetradecanoyl-sn-glycerol 3-phosphate → H+ + Myristic acid + 2-tetradecanoyl-sn-glycerol 3-phosphate in the cytosol. Phospholipase A1 (phosphatidate, n-C14:0) (periplasm) (EC 3.1.1.32), no gene assigned.
- H2O + 1,2-ditetradecanoyl-sn-glycerol 3-phosphate → H+ + Myristic acid + 1-tetradecanoyl-sn-glycerol 3-phosphate in the cytosol. Phospholipase A2 (phosphatidate, n-C14:0) (periplasm) (EC 3.1.1.4), no gene assigned.
- Myristoyl-CoA + 1-tetradecanoyl-sn-glycerol 3-phosphate → CoA + 1,2-ditetradecanoyl-sn-glycerol 3-phosphate in the cytosol. myristoyl-1-acylglycerol-3-phosphate O-acyltransferase (EC 2.3.1.51), no gene assigned.
- Glycerol-3-phosphate + Palmitoyl-ACP → ACP + 1-hexadecanoyl-sn-glycerol 3-phosphate in the cytosol. glycerol-3-phosphate acyltransferase (C16:0) (EC 2.3.1.15), no gene assigned.
- Palmitoyl-ACP + 1-hexadecanoyl-sn-glycerol 3-phosphate → ACP + 1,2-dihexadecanoyl-sn-glycerol 3-phosphate in the cytosol. 1-hexadecanoyl-sn-glycerol 3-phosphate O-acyltransferase (n-C16:0) (EC 2.3.1.51), no gene assigned.
- H2O + 1,2-dihexadecanoyl-sn-glycerol 3-phosphate → H+ + Palmitate + 2-hexadecanoyl-sn-glycerol 3-phosphate in the cytosol. Phospholipase A1 (phosphatidate, n-C16:0) (periplasm) (EC 3.1.1.32), no gene assigned.
- H2O + 1,2-dihexadecanoyl-sn-glycerol 3-phosphate → H+ + Palmitate + 1-hexadecanoyl-sn-glycerol 3-phosphate in the cytosol. Phospholipase A2 (phosphatidate, n-C16:0) (periplasm) (EC 3.1.1.4), no gene assigned.
- Palmitoyl-CoA + 1-hexadecanoyl-sn-glycerol 3-phosphate → CoA + 1,2-dihexadecanoyl-sn-glycerol 3-phosphate in the cytosol. palmitoyl-1-acylglycerol-3-phosphate O-acyltransferase (EC 2.3.1.51), no gene assigned.
- Glycerol-3-phosphate + Hexadecenoyl-ACP → ACP + 1-hexadec-9-enoyl-sn-glycerol 3-phosphate in the cytosol. glycerol-3-phosphate acyltransferase (C16:1) (EC 2.3.1.15), no gene assigned.
- Hexadecenoyl-ACP + 1-hexadec-9-enoyl-sn-glycerol 3-phosphate → ACP + 1,2-dihexadec-9-enoyl-sn-glycerol 3-phosphate in the cytosol. 1-hexadec-7-enoyl-sn-glycerol 3-phosphate O-acyltransferase (n-C16:1) (EC 2.3.1.51), no gene assigned.
- H2O + 1,2-dihexadec-9-enoyl-sn-glycerol 3-phosphate → H+ + hexadecenoate + 2-hexadec-9-enoyl-sn-glycerol 3-phosphate in the cytosol. Phospholipase A1 (phosphatidate, n-C16:1) (periplasm) (EC 3.1.1.32), no gene assigned.
- H2O + 1,2-dihexadec-9-enoyl-sn-glycerol 3-phosphate → H+ + hexadecenoate + 1-hexadec-9-enoyl-sn-glycerol 3-phosphate in the cytosol. Phospholipase A2 (phosphatidate, n-C16:1) (periplasm) (EC 3.1.1.4), no gene assigned.
- Glycerol-3-phosphate + Octadecanoyl-ACP → ACP + 1-octadecanoyl-sn-glycerol 3-phosphate in the cytosol. glycerol-3-phosphate acyltransferase (C18:0) (EC 2.3.1.15), no gene assigned.
- Glycerol-3-phosphate + Palmitoyl-CoA → CoA + 1-hexadecanoyl-sn-glycerol 3-phosphate in the cytosol. palmitoyl-glycerol-3-phosphate O-acyltransferase (EC 2.3.1.15), no gene assigned.
- Glycerol-3-phosphate + Myristoyl-CoA → CoA + 1-tetradecanoyl-sn-glycerol 3-phosphate in the cytosol. myristoyl-glycerol-3-phosphate O-acyltransferase (EC 2.3.1.15), no gene assigned.
- Glycerol-3-phosphate + fa11coa → CoA + 1-isoheptadecanoyl-sn-glycerol 3-phosphate in the cytosol. isoheptadecanoyl-glycerol-3-phosphate O-acyltransferase (EC 2.3.1.15), no gene assigned.
- fa11coa + 1-isoheptadecanoyl-sn-glycerol 3-phosphate → CoA + 1,2-diisoheptadecanoyl-sn-glycerol 3-phosphate in the cytosol. isoheptadecanoyl-1-acylglycerol-3-phosphate O-acyltransferase (EC 2.3.1.51), no gene assigned.
- Glycerol-3-phosphate + fa12coa → CoA + 1-anteisoheptadecanoyl-sn-glycerol 3-phosphate in the cytosol. anteisoheptadecanoyl-glycerol-3-phosphate O-acyltransferase (EC 2.3.1.15), no gene assigned.
- fa12coa + 1-anteisoheptadecanoyl-sn-glycerol 3-phosphate → CoA + 1,2-dianteisoheptadecanoyl-sn-glycerol 3-phosphate in the cytosol. anteisoheptadecanoyl-1-acylglycerol-3-phosphate O-acyltransferase (EC 2.3.1.51), no gene assigned.
- Glycerol-3-phosphate + fa1coa → CoA + 1-isotetradecanoyl-sn-glycerol 3-phosphate in the cytosol. isotetradecanoyl-glycerol-3-phosphate O-acyltransferase (EC 2.3.1.15), no gene assigned.
- fa1coa + 1-isotetradecanoyl-sn-glycerol 3-phosphate → CoA + 1,2-diisotetradecanoyl-sn-glycerol 3-phosphate in the cytosol. isotetradecanoyl-1-acylglycerol-3-phosphate O-acyltransferase (EC 2.3.1.51), no gene assigned.
- Glycerol-3-phosphate + fa3coa → CoA + 1-isopentadecanoyl-sn-glycerol 3-phosphate in the cytosol. isopentadecanoyl-glycerol-3-phosphate O-acyltransferase (EC 2.3.1.15), no gene assigned.
- fa3coa + 1-isopentadecanoyl-sn-glycerol 3-phosphate → CoA + 1,2-diisopentadecanoyl-sn-glycerol 3-phosphate in the cytosol. isopentadecanoyl-1-acylglycerol-3-phosphate O-acyltransferase (EC 2.3.1.51), no gene assigned.
- Glycerol-3-phosphate + fa4coa → CoA + 1-anteisopentadecanoyl-sn-glycerol 3-phosphate in the cytosol. anteisopentadecanoyl-glycerol-3-phosphate O-acyltransferase (EC 2.3.1.15), no gene assigned.
- fa4coa + 1-anteisopentadecanoyl-sn-glycerol 3-phosphate → CoA + 1,2-dianteisopentadecanoyl-sn-glycerol 3-phosphate in the cytosol. anteisopentadecanoyl-1-acylglycerol-3-phosphate O-acyltransferase (EC 2.3.1.51), no gene assigned.
- Glycerol-3-phosphate + fa6coa → CoA + 1-isohexadecanoyl-sn-glycerol 3-phosphate in the cytosol. isohexadecanoyl-glycerol-3-phosphate O-acyltransferase (EC 2.3.1.15), no gene assigned.
- fa6coa + 1-isohexadecanoyl-sn-glycerol 3-phosphate → CoA + 1,2-diisohexadecanoyl-sn-glycerol 3-phosphate in the cytosol. isohexadecanoyl-1-acylglycerol-3-phosphate O-acyltransferase (EC 2.3.1.51), no gene assigned.
- H2O + Glycerone-phosphate → Phosphate + H+ + Glycerone in the cytosol. Glycerone phosphate phosphohydrolase (alkaline optimum) (EC 3.1.3.1), no gene assigned.
- 2 S + Dethiobiotin → BIOT + H2S in the cytosol. Dethiobiotin:sulfur sulfurtransferase (EC 2.8.1.6), no gene assigned.
- ATP + H+ + BIOT + Apo-[acetyl-CoA carboxylase] → PPi + AMP + Holo-[acetyl-CoA carboxylase] in the cytosol. Biotin:apo-[acetyl-CoA:carbondioxide ligase (ADP-forming)] ligase (EC 6.3.4.15), no gene assigned.
- 2 S-Adenosyl-L-methionine + 2 H2S + Protein N6-(octanoyl)lysine → 2 L-Methionine + 2 5'-Deoxyadenosine + Protein N6-(lipoyl)lysine in the cytosol. protein N6-(octanoyl)lysine:sulfur sulfurtransferase (EC 2.8.1.8), no gene assigned.
- S-Adenosyl-L-methionine + Dihydroflavodoxin + [Formate C-acetyltransferase]-glycine ⇌ L-Methionine + 5'-Deoxyadenosine + Flavodoxin semiquinone + [Formate C-acetyltransferase]-glycin-2-yl radical in the cytosol. Formate acetyltransferase-glycine (EC 1.97.1.4), no gene assigned.
- H2O + L-Methionine + trdox ⇌ trdrd + L-Methionine (S)-S-oxide in the cytosol. L-methionine:thioredoxin-disulfide S-oxidoreductase (EC 1.8.4.11, 1.8.4.13), no gene assigned.
- H2O + trdox + Peptide-L-methionine ⇌ trdrd + Peptide-L-methionine (S)-S-oxide in the cytosol. peptide-L-methionine:thioredoxin-disulfide S-oxidoreductase (EC 1.8.4.11), no gene assigned.
- trdrd + Ribonucleoside diphosphate → H2O + 2'-Deoxyribonucleoside diphosphate + trdox in the cytosol. 2'-Deoxyribonucleoside diphosphate:oxidized-thioredoxin (EC 1.17.4.1), no gene assigned.
- H2O + trdox + Peptide-L-methionine ⇌ trdrd + Peptide-L-methionine (R)-S-oxide in the cytosol. peptide-methionine:thioredoxin-disulfide S-oxidoreductase (EC 1.8.4.12), no gene assigned.
- Ribonucleoside triphosphate + trdrd → H2O + 2'-Deoxyribonucleoside triphosphate + trdox in the cytosol. 2'-Deoxyribonucleoside triphosphate:oxydized-thioredoxin (EC 1.17.4.2), no gene assigned.
- H2O + sn-glycero-3-Phospho-1-inositol → Glycerol-3-phosphate + L-Inositol in the cytosol. sn-Glycero-3-phospho-1-inositol glycerophosphohydrolase (EC 3.1.4.44, 3.1.4.46), no gene assigned.
- H2O + S-Ribosylhomocysteine → D-Ribose + Homocysteine in the cytosol. S-(5-deoxy-D-ribos-5-yl)-L-homocysteine homocysteine-lyase (EC 4.4.1.21), no gene assigned.
- H2O + Nebularine ⇌ D-Ribose + Purine in the cytosol. N-D-ribosylpurine ribohydrolase (EC 3.2.2.1), no gene assigned.
- Phosphate + H+ + Nebularine ⇌ Purine + Ribose 1-phosphate in the cytosol. Purine nucleoside:orthophosphate ribosyltransferase (EC 2.4.2.1), no gene assigned.
- H2O + Lactose-6-phosphate → Phosphate + H+ + LACT in the cytosol. Lactose 6-phosphate galactohydrolase (EC 3.2.1.23), no gene assigned.
- H2O + LACT → D-Glucose + Galactose in the cytosol. Lactose galactohydrolase (EC 3.2.1.108, 3.2.1.23), no gene assigned.
- Maltose + Maltohexaose ⇌ D-Glucose + Maltoheptaose in the cytosol. Amylomaltase (maltohexaose) (EC 2.4.1.25), no gene assigned.
- ATP + D-Glucose → ADP + beta-D-Glucose 6-phosphate in the cytosol. Glucokinase (EC 2.7.1.2), no gene assigned.
- H2O + alpha-Methyl-D-glucoside ⇌ D-Glucose + Methanol in the cytosol. beta-glucosidase (methyl-alpha-D-glucoside) (EC 3.2.1.21), no gene assigned.
- H2O + beta-Methylglucoside ⇌ D-Glucose + Methanol in the cytosol. beta-glucosidase (EC 3.2.1.21), no gene assigned.
- H2O + Protein glutamate methyl ester ⇌ H+ + Methanol + Protein glutamate in the cytosol. Protein-L-glutamate-O4-methyl-ester acylhydrolase (EC 3.1.1.61), no gene assigned.
- S-Adenosyl-L-methionine + Protein glutamate → S-Adenosyl-homocysteine + Protein glutamate methyl ester in the cytosol. S-Adenosyl-L-methionine:protein-L-glutamate O-methyltransferase (EC 2.1.1.80), no gene assigned.
- beta D-Galactose ⇌ Galactose in the cytosol. aldose-1-epimerase (EC 5.1.3.3), no gene assigned.
- H2O + Brachiose → 2 D-Glucose in the cytosol. Isomaltose 6-alpha-D-glucanohydrolase (EC 3.2.1.10), no gene assigned.
- NADPH + H+ + 5-Dehydroshikimate → NADP + Shikimate in the cytosol. Shikimate:NADP+ 5-oxidoreductase (EC 1.1.1.25), no gene assigned.
- Succinate + Cystathionine ⇌ L-Cysteine + O-Succinyl-L-homoserine in the cytosol. O-Succinyl-L-homoserine succinate-lyase (adding cysteine) (EC 2.5.1.48, 4.2.99.9), no gene assigned.
- NADPH + H+ + Cholestenone → NADP + 5alpha-Cholestan-3-one in the cytosol. 5alpha-cholestan-3-one:NADP+ delta7-oxidoreductase (EC 1.3.1.22), no gene assigned.
- H2O + D-O-Phosphoserine → Phosphate + H+ + D-Serine in the cytosol. D-O-Phosphoserine phosphohydrolase (EC 3.1.3.3), no gene assigned.
- H2O + NAD + 2-Propyn-1-al → NADH + 2 H+ + Propynoate in the cytosol. 2-Propyn-1-al:NAD+ oxidoreductase (EC 1.2.1.3), no gene assigned.
- dTDPglucose ⇌ dTDP-galactose in the cytosol. dTDPglucose 4-epimerase (EC 5.1.3.2), no gene assigned.
- H2O + 3'-Ribonucleotide → Phosphate + H+ + Ribonucleoside in the cytosol. 3'-Ribonucleotide phosphohydrolase (EC 3.1.3.6), no gene assigned.
- H2O + 2',3'-Cyclic nucleotide → Nucleoside 3'-phosphate in the cytosol. Nucleoside-2',3'-cyclic-phosphate 3'-nucleotidohydrolase (EC 3.1.4.16), no gene assigned.
- 4 NADPH + 2 H+ + Selenite → 3 H2O + 4 NADP + Selenide in the cytosol. Hydrogen selenide:NADP+ oxidoreductase (EC 1.8.1.2), no gene assigned.
- H2O + Galactosylglycerol → Glycerol + Galactose in the cytosol. Galactosylglycerol galactohydrolase (EC 3.2.1.23), no gene assigned.
- NAD + (S,S)-2,3-Butanediol ⇌ NADH + H+ + (S)-Acetoin in the cytosol. (S,S)-Butane-2,3-diol:NAD+ oxidoreductase (EC 1.1.1.76), no gene assigned.
- H+ + L-Glutaminyl-peptide → NH3 + 5-Oxoprolyl-peptide in the cytosol. L-Glutaminyl-peptide gamma-gluramyltransferase (cyclizing) (EC 2.3.2.5), no gene assigned.
- H2O + Globoside → N-Acetyl-D-chondrosamine + Trihexosylceramide in the cytosol. Trihexosylceramide N-acetylhexosaminohydrolase (EC 3.2.1.52), no gene assigned.
- 3-Phospho-D-erythronate ⇌ H2O + Phosphoenol-4-deoxy-3-tetrulosonate in the cytosol. 3-Phospho-D-erythronate hydro-lyase (EC 4.2.1.11), no gene assigned.
- NADH + H+ + Androstanolone → NAD + Androstan-3alpha,17beta-diol in the cytosol. Androstan-3alpha,17beta-diol:NAD+ oxidoreductase (EC 1.1.1.53), no gene assigned.
- H2O + ATP + Selenomethionine ⇌ Phosphate + PPi + Se-Adenosylselenomethionine in the cytosol. ATP:L-methione S-adenosyltransferase (EC 2.5.1.6), no gene assigned.
- NADPH + H+ + GDP-4-oxo-L-rhamnose → NADP + GDP-L-rhamnose in the cytosol. dTDP-6-deoxy-L-mannose:NADP+ 4-oxidoreductase (EC 1.1.1.133), no gene assigned.
- NAD + 5beta-Cholestane-3alpha,7alpha,26-triol ⇌ NADH + H+ + 3alpha,7alpha-Dihydroxy-5beta-cholestan-26-al in the cytosol. rxn03282 (EC 1.1.1.1), no gene assigned.
- H2O + NAD + 3alpha,7alpha-Dihydroxy-5beta-cholestan-26-al → NADH + 2 H+ + 3alpha,7alpha-Dihydroxy-5beta-cholestanate in the cytosol. 3alpha,7alpha-Dihydroxy-5beta-cholestan-26-al:NAD+ oxidoreductase (EC 1.2.1.3), no gene assigned.
- H2O + Se-Adenosylselenohomocysteine ⇌ Adenosine + Selenohomocysteine in the cytosol. Se-Adenosylselenohomocysteine hydrolase (EC 3.3.1.1), no gene assigned.
- 2 H2O + 4 H+ + Bilirubin-bisglucuronoside → 2 Glucuronate + D-Urobilinogen in the cytosol. Bilirubin beta-diglucuronide glucuronosohydrolase (EC 3.2.1.31), no gene assigned.
- 2 H2O + 6 H+ + Bilirubin-bisglucuronoside + Donor ⇌ 2 Glucuronate + D-Urobilinogen + Oxidized donor in the cytosol. Bilirubin beta-diglucuronide glucuronosohydrolase (EC 1.-.-.-, 3.2.1.31), no gene assigned.
- ATP + NH3 + Undecaprenyl-diphospho-N-acetylmuramoyl--N-acetylglucosamine-L-ala-D-glu-meso-2-6-diaminopimeloyl-D-ala-D-ala → ADP + Phosphate + H+ + Undecaprenyl-diphospho-N-acetylmuramoyl-(N-acetylglucosamine)-L-alanyl-D-glutaminyl-meso-2,6-diaminopimeloyl-D-alanyl-D-alanine in the cytosol. Undecaprenyl-diphospho-N-acetylmuramoyl-(N-acetylglucosamine)- (EC 6.3.1.2), no gene assigned.
- H2O + GA1 → Galactose + GA2 in the cytosol. Gal-beta1->3GalNAc-beta1->4Gal-beta1->4Glc-beta1->1'Cer (EC 3.2.1.23), no gene assigned.
- H2O + GA2 → N-Acetyl-D-chondrosamine + LacCer in the cytosol. beta-D-Galactosyl-1,4-beta-D-glucosylceramide (EC 3.2.1.52), no gene assigned.
- trans-3-Chloro-2-propene-1-ol → 2 H+ + 3-Chloroallyl aldehyde in the cytosol. rxn03548 (EC 1.1.1.1), no gene assigned.
- H2O + 3-Chloroallyl aldehyde → 3 H+ + cis-3-Chloroacrylic acid in the cytosol. ADPglucose:sn-glycerol-3-phosphate 2-beta-D-glucosyltransferase (EC 1.2.1.3), no gene assigned.
- cis-3-Chloro-2-propene-1-ol → 2 H+ + 3-Chloroallyl aldehyde in the cytosol. rxn03549 (EC 1.1.1.1), no gene assigned.
- NADPH + H+ + 2-Aminomalonate semialdehyde → NADP + L-Serine in the cytosol. L-serine:NADP+ 3-oxidoreductase (EC 1.1.1.276), no gene assigned.
- L-Serine + CDP-diacylglycerol → CMP + phosphatidylserine (Ecoli) in the cytosol. Phosphatidylserine syntase (Ecoli) (EC 2.7.8.8), no gene assigned.
- H+ + phosphatidylserine (Ecoli) → CO2 + Phosphatidylethanolamine (Ecoli) in the cytosol. Phosphatidylserine decarboxylase (Ecoli) (EC 4.1.1.65), no gene assigned.
- dTDP-4-oxo-6-deoxy-D-glucose ⇌ dTDP-3-oxo-6-deoxy-D-glucose in the cytosol. rxn04286, no gene assigned.
- NADPH + H+ + GDP-4-keto-6-L-deoxygalactose → NADP + GDP-L-fucose in the cytosol. rxn04866 (EC 1.1.1.271), no gene assigned.
- Isopentenyldiphosphate + all trans Decaprenyl diphosphate → PPi + Bactoprenyl diphosphate in the cytosol. di-trans,poly-cis-decaprenyl-diphosphate:isopentenyl-diphosphate (EC 2.5.1.31), no gene assigned.
- Undecaprenyl-diphospho-N-acetylmuramoyl--N-acetylglucosamine-L-ala-D-glu-meso-2-6-diaminopimeloyl-D-ala-D-ala + two linked disacharide pentapeptide murein units (uncrosslinked, middle of chain) ⇌ Bactoprenyl diphosphate + three linked disacharide pentapeptide murein units (uncrosslinked, middle of chain) in the cytosol. murein polymerizing transglycosylase 2 (three linked units), no gene assigned.
- three linked disacharide pentapeptide murein units (uncrosslinked, middle of chain) ⇌ 2 D-Alanine + three disacharide linked murein units (pentapeptide crosslinked tetrapeptide (A2pm->D-ala) tetrapeptide corsslinked tetrapeptide (A2pm->D-ala)) (middle of chain) in the cytosol. murein crosslinking transpeptidase 1A:(A2pm->D-ala) (periplasm), no gene assigned.
- H2O + two disacharide linked murein units, pentapeptide crosslinked tetrapeptide (A2pm->D-ala) (middle of chain) ⇌ D-Alanine + two disacharide linked murein units, tetrapeptide corsslinked tetrapeptide (A2pm->D-ala) (middle of chain) in the cytosol. murein D,D-carboxypeptidase (murein5px4p) (periplasm) (EC 3.4.16.4), no gene assigned.
- H2O + three disacharide linked murein units (pentapeptide crosslinked tetrapeptide (A2pm->D-ala) tetrapeptide corsslinked tetrapeptide (A2pm->D-ala)) (middle of chain) ⇌ D-Alanine + three disacharide linked murein units (tetrapeptide crosslinked tetrapeptide (A2pm->D-ala) & tetrapeptide corsslinked tetrapeptide (A2pm->D-ala)) (middle of chain) in the cytosol. murein D,D-carboxypeptidase (murein5px4px4p) (periplasm) (EC 3.4.16.4), no gene assigned.
- H2O + two linked disacharide pentapeptide murein units (uncrosslinked, middle of chain) ⇌ D-Alanine + two linked disacharide pentapeptide and tetrapeptide murein units (uncrosslinked, middle of chain) in the cytosol. murein D,D-carboxypeptidase (murein5p5p) (periplasm) (EC 3.4.16.4), no gene assigned.
- H2O + two linked disacharide pentapeptide and tetrapeptide murein units (uncrosslinked, middle of chain) ⇌ D-Alanine + two linked disacharide tetrapeptide murein units (uncrosslinked, middle of chain) in the cytosol. murein D,D-carboxypeptidase (murein5p4p) (periplasm) (EC 3.4.16.4), no gene assigned.
- H2O + two linked disacharide pentapeptide and tripeptide murein units (uncrosslinked, middle of chain) ⇌ D-Alanine + two linked disacharide tetrapeptide and tripeptide murein units (uncrosslinked, middle of chain) in the cytosol. murein D,D-carboxypeptidase (murein5p3p) (periplasm) (EC 3.4.16.4), no gene assigned.
- H2O + two linked disacharide tetrapeptide and tripeptide murein units (uncrosslinked, middle of chain) ⇌ D-Alanine + two linked disacharide tripeptide murein units (uncrosslinked, middle of chain) in the cytosol. murein L,D-carboxypeptidase (murein4p3p) (periplasm) (EC 3.4.17.13), no gene assigned.
- H2O + two disacharide linked murein units, pentapeptide crosslinked tetrapeptide (A2pm->D-ala) (middle of chain) ⇌ two linked disacharide pentapeptide and tetrapeptide murein units (uncrosslinked, middle of chain) in the cytosol. murein D,D-endopeptidase (murein5px4p) (periplasm), no gene assigned.
- H2O + 5'-Ribonucleotide → Phosphate + H+ + Ribonucleoside in the cytosol. 5'-ribonucleotide phosphohydrolase (EC 3.1.3.5), no gene assigned.
- ATP + CoA + H+ + fa1 → PPi + AMP + fa1coa in the cytosol. FACOAL140(ISO) (EC 6.2.1.3), no gene assigned.
- ATP + CoA + H+ + fa4 → PPi + AMP + fa4coa in the cytosol. FACOAL150(anteiso) (EC 6.2.1.3), no gene assigned.
- ATP + CoA + H+ + fa3 → PPi + AMP + fa3coa in the cytosol. FACOAL150(ISO) (EC 6.2.1.3), no gene assigned.
- ATP + CoA + H+ + fa6 → PPi + AMP + fa6coa in the cytosol. FACOAL160(ISO) (EC 6.2.1.3), no gene assigned.
- ATP + CoA + H+ + fa12 → PPi + AMP + fa12coa in the cytosol. FACOAL170(anteiso) (EC 6.2.1.3), no gene assigned.
- ATP + CoA + H+ + fa11 → PPi + AMP + fa11coa in the cytosol. FACOAL170(ISO) (EC 6.2.1.3), no gene assigned.
- H2O2 + 2 Cl- + 2 RH ⇌ 2 H2O + 2 RCl in the cytosol. Chloride:hydrogen-peroxide oxidoreductase (EC 1.11.1.10), no gene assigned.
- H2O2 + Cl- + RH ⇌ 2 H2O + RCl in the cytosol. chloride:hydrogen-peroxide oxidoreductase (EC 1.11.1.10), no gene assigned.
- H2O + NAD + RCHO → NADH + Carboxylic acid + 2 H+ in the cytosol. Aldehyde:NAD+ oxidoreductase (EC 1.2.1.3), no gene assigned.
- H2O + Acyl phosphate → Phosphate + Carboxylic acid + 2 H+ in the cytosol. Acyl phosphate phosphohydrolase (EC 3.6.1.7), no gene assigned.
- H2O + 3-Acylpyruvate → Pyruvate + Carboxylic acid + H+ in the cytosol. 3-Acylpyruvate acylhydrolase (EC 3.7.1.5), no gene assigned.
- NADH + H+ + Ketone → NAD + Secondary alcohol in the cytosol. Secondary_alcohol:NAD+ oxidoreductase (EC 1.1.1.1), no gene assigned.
- H2O + Phosphate monoester → Phosphate + Alcohol + H+ in the cytosol. Orthophosphoric-monoester phosphohydrolase (alkaline optimum) (EC 3.1.3.1, 3.1.3.2), no gene assigned.
- H2O + Carboxylic ester → Carboxylic acid + Alcohol + H+ in the cytosol. Carboxylic-ester hydrolase (EC 3.1.1.1), no gene assigned.
- 2 S-Adenosyl-L-methionine + S + Dethiobiotin → 2 L-Methionine + BIOT + 2 5'-Deoxyadenosine in the cytosol. Dethiobiotin:sulfur sulfurtransferase (EC 2.8.1.6), no gene assigned.
- 2 NADH + H+ + L-Histidine → H2O + 2 NAD + L-Histidinal in the cytosol. L-Histidinal:NAD+ oxidoreductase (EC 1.1.1.23), no gene assigned.
- H2O + Lecithin → Carboxylic acid + H+ + 2-Lysolecithin in the cytosol. Phosphatidylcholine 2-acylhydrolase (EC 3.1.1.4), no gene assigned.
- H2O + Lecithin → Carboxylic acid + H+ + 3-Lysolecithin in the cytosol. Phosphatidylcholine 1-acylhydrolase (EC 3.1.1.32), no gene assigned.
- O2 + (S)-2-Hydroxyacid → H2O2 + 2-Oxo acid in the cytosol. (S)-2-Hydroxy-acid:oxygen 2-oxidoreductase (EC 1.1.3.15), no gene assigned.
- NADH + NH3 + 2-Oxo acid → H2O + NAD + alpha-Amino acid in the cytosol. rxn05778 (EC 1.4.1.1, 1.4.1.2, 1.4.1.3, 1.4.1.4, 1.4.1.5, 1.4.1.7, 1.4.1.8, 1.4.1.9, 1.4.1.10, 1.4.1.12, 1.4.1.15, 1.4.1.19, 1.4.1.20), no gene assigned.
- NADPH + NH3 + 2-Oxo acid → H2O + NADP + alpha-Amino acid in the cytosol. rxn05779 (EC 1.4.1.1, 1.4.1.2, 1.4.1.3, 1.4.1.4, 1.4.1.5, 1.4.1.7, 1.4.1.8, 1.4.1.9, 1.4.1.10, 1.4.1.12, 1.4.1.15, 1.4.1.19, 1.4.1.20), no gene assigned.
- NADH + H+ + trans-2,3-Dehydroacyl-[acyl-carrier protein] → NAD + Acyl-[acyl-carrier protein] in the cytosol. acyl-[acyl-carrier-protein]:NAD+ oxidoreductase (EC 1.3.1.9), no gene assigned.
- NADPH + H+ + trans-2,3-Dehydroacyl-[acyl-carrier protein] → NADP + Acyl-[acyl-carrier protein] in the cytosol. Acyl-[acyl-carrier protein]:NADP+ oxidoreductase (A-specific) (EC 1.3.1.10, 1.3.1.39), no gene assigned.